Tetrahydrofolate biosynthesis in Lophiostoma macrostomum CBS 122681

Class: Cofactor biosynthesis. Proteins placed by automatic annotation (unreviewed entries).

Sub-pathway: 4-aminobenzoate from chorismate
Step 1 of 2: aminodeoxychorismate synthase (EC 2.6.1.85). Genes: K491DRAFT_692150 (A0A6A6T8Y1), K491DRAFT_701777 (A0A6A6TML6)
  chorismate + L-glutamine = 4-amino-4-deoxychorismate + L-glutamate [RHEA:11672]

Sub-pathway: 7,8-dihydrofolate from 2-amino-4-hydroxy-6-hydroxymethyl-7,8-dihydropteridine diphosphate and 4-aminobenzoate
Step 1 of 2: dihydropteroate synthase (EC 2.5.1.15); 2-amino-4-hydroxy-6-hydroxymethyldihydropteridine diphosphokinase (EC 2.7.6.3); dihydroneopterin aldolase (EC 4.1.2.25). Genes: K491DRAFT_715646 (A0A6A6TA32)
  (7,8-dihydropterin-6-yl)methyl diphosphate + 4-aminobenzoate = 7,8-dihydropteroate + diphosphate [RHEA:19949]
  6-hydroxymethyl-7,8-dihydropterin + ATP = (7,8-dihydropterin-6-yl)methyl diphosphate + AMP + H(+) [RHEA:11412]
  7,8-dihydroneopterin = 6-hydroxymethyl-7,8-dihydropterin + glycolaldehyde [RHEA:10540]

Not placed at a step:
Other members. Genes: K491DRAFT_604319 (A0A6A6SYR5)
